Riboflavin biosynthesis in Sulfurihydrogenibium yellowstonense SS-5

Class: Cofactor biosynthesis. Proteins placed by automatic annotation (unreviewed entries).

Sub-pathway: 5-amino-6-(D-ribitylamino)uracil from GTP
Step 2 of 4: diaminohydroxyphosphoribosylaminopyrimidine deaminase (EC 3.5.4.26); 5-amino-6-(5-phosphoribosylamino)uracil reductase (EC 1.1.1.193). Genes: ribD (SULYE_0359, C4FIH4)
  2,5-diamino-6-hydroxy-4-(5-phosphoribosylamino)-pyrimidine + H2O + H(+) = 5-amino-6-(5-phospho-D-ribosylamino)uracil + NH4(+) [RHEA:21868]
  5-amino-6-(5-phospho-D-ribitylamino)uracil + NADP(+) = 5-amino-6-(5-phospho-D-ribosylamino)uracil + NADPH + H(+) [RHEA:17845]

Sub-pathway: riboflavin from 2-hydroxy-3-oxobutyl phosphate and 5-amino-6-(D-ribitylamino)uracil
Step 1 of 2: 6,7-dimethyl-8-ribityllumazine synthase (EC 2.5.1.78). Genes: ribH (SULYE_1435, C4FLI1)
  (2S)-2-hydroxy-3-oxobutyl phosphate + 5-amino-6-(D-ribitylamino)uracil = 6,7-dimethyl-8-(1-D-ribityl)lumazine + phosphate + 2 H2O + H(+) [RHEA:26152]

Not placed at a step:
Member: 2,5-diamino-6-(ribosylamino)-4(3H)-pyrimidinone 5'-phosphate reductase (EC 1.1.1.302). Genes: SULYE_0582 (C4FJ40)
  2,5-diamino-6-(1-D-ribitylamino)pyrimidin-4(3H)-one 5'-phosphate + NADP(+) = 2,5-diamino-6-(1-D-ribosylamino)pyrimidin-4(3H)-one 5'-phosphate + NADPH + H(+) [RHEA:27278]
  2,5-diamino-6-(1-D-ribitylamino)pyrimidin-4(3H)-one 5'-phosphate + NAD(+) = 2,5-diamino-6-(1-D-ribosylamino)pyrimidin-4(3H)-one 5'-phosphate + NADH + H(+) [RHEA:27274]
